MapMan bin: Lipid metabolism > fatty acid biosynthesis > acetyl-CoA carboxylation > polymeric acetyl-CoA carboxylase complex > BC-BCCP-BADC subcomplex > biotin carboxyl carrier subunit (BCCP)
Species: Citrus clementina
Database: MapMan bin assignment (PLAZA 5.0)
Identifier: 5.1.3.2.3.2
Parent bin: Lipid metabolism > fatty acid biosynthesis > acetyl-CoA carboxylation > polymeric acetyl-CoA carboxylase complex > BC-BCCP-BADC subcomplex

Genes assigned to this bin (2):
- LOC18039640 (biotin carboxyl carrier protein of acetyl-CoA carboxylase, chloroplastic)
- LOC18038394 (biotin carboxyl carrier protein of acetyl-CoA carboxylase 2, chloroplastic)
